One subsystem of EMBL GEMs Cecembia lonarensis LW9, a genome-scale metabolic model of Cecembia lonarensis LW9: 6 reactions and 8 genes.
The model file names no subsystems; reactions are grouped by the subsystem or pathway that their identifiers have in BiGG, VMH, KEGG or MetaCyc, so a group may be only a fragment of its pathway.

1. Isocitrate lyase, EC 4.1.3.1
   Isocitrate → Glyoxylate + Succinate  (cytosol)
   Genes: WP_009186846.1

2. Malate synthase, EC 2.3.3.9
   Acetyl-CoA + Glyoxylate + H2O → CoA + H+ + L-Malate  (cytosol)
   Genes: WP_009186845.1

3. Inorganic diphosphatase, EC 3.6.1.1
   H2O + Diphosphate → H+ + 2 Phosphate  (cytosol)
   Genes: WP_009184910.1 or WP_009185838.1

4. Inorganic triphosphatase, EC 3.6.1.25
   H2O + Inorganic triphosphate → H+ + Phosphate + Diphosphate  (cytosol)
   Genes: WP_009185838.1

5. Phosphoenolpyruvate carboxylase, EC 4.1.1.31
   CO2 + H2O + Phosphoenolpyruvate → H+ + Oxaloacetate + Phosphate  (cytosol)
   Genes: WP_009183932.1 or WP_009186552.1

6. Phosphoenolpyruvate carboxykinase, EC 4.1.1.49
   ATP + Oxaloacetate → ADP + CO2 + Phosphoenolpyruvate  (cytosol)
   Genes: WP_009183646.1 or WP_009184658.1

Subsystem: Anaplerotic Reactions